Pathway: Hedgehog signaling pathway
Species: Chlorocebus sabaeus
Database: Rat Genome Database Pathway Ontology annotations
Description: The Hedgehog signaling pathway (Hh) plays important roles in vertebrate embryogenesis, particularly in the differentiation of the neural tube, in vasculogenesis and in angiogenesis. Post-embryonically it is believed to play a homeostatic role in the maintenance of stem cells. Alteration of the pathway has been implicated in a number of human cancers.
Identifier: PW:0000122
Parent terms: is a signaling pathway pertinent to development; part of hematopoiesis pathway
Child terms with annotated genes: altered Hedgehog signaling pathway (7)
Evidence codes: ISO sequence orthology

Genes annotated directly (26):
- GAS1 (growth arrest specific 1): ISO from PID; ISO PMID:20844013
- GPC2 (glypican 2): ISO PMID:20231458
- BOC (BOC cell adhesion associated, oncogene regulated): ISO from PID; ISO PMID:20844013
- GPC4 (glypican 4): ISO PMID:20231458
- DISP1 (dispatched RND transporter family member 1): ISO PMID:20635334
- HHIP (hedgehog interacting protein): ISO from PID; ISO PMID:20844013
- GSK3B (glycogen synthase kinase 3 beta): ISO from PID; ISO PMID:20635334
- GPC3 (glypican 3): ISO PMID:20231458
- IHH (Indian hedgehog signaling molecule): ISO from PID; ISO PMID:12082161; ISO PMID:20716670
- GLI2 (GLI family zinc finger 2): ISO from PID; ISO PMID:20635334
- SUFU (SUFU negative regulator of hedgehog signaling): ISO from PID; ISO PMID:20716670
- HHAT (hedgehog acyltransferase): ISO from PID; ISO PMID:20716670
- BTRC (beta-transducin repeat containing E3 ubiquitin protein ligase): ISO PMID:20635334
- GPC1 (glypican 1): ISO PMID:20231458
- GPC5 (glypican 5): ISO PMID:20231458
- DHH (desert hedgehog signaling molecule): ISO from PID; ISO PMID:11118005; ISO PMID:20716670
- HSPG2 (heparan sulfate proteoglycan 2): ISO PMID:21720682
- CDON (cell adhesion associated, oncogene regulated): ISO from PID; ISO PMID:20844013
- SHH (sonic hedgehog signaling molecule): ISO from PID; ISO PMID:12417650; ISO PMID:20716670
- LRP2 (LDL receptor related protein 2): ISO from PID; ISO PMID:20635334
- PTCH1 (patched 1): ISO from PID; ISO PMID:20635334
- PTCH2 (patched 2): ISO from PID; ISO PMID:20635334
- GPC6 (glypican 6): ISO PMID:20231458
- GLI1 (GLI family zinc finger 1): ISO from PID; ISO PMID:20635334
- GLI3 (GLI family zinc finger 3): ISO from PID; ISO PMID:15328011; ISO PMID:20635334
- SMO (smoothened, frizzled class receptor): ISO from PID; ISO PMID:20635334

Genes annotated directly: ISO from PID (47):
- HDAC2 (histone deacetylase 2)
- GNAI3 (G protein subunit alpha i3)
- CSNK1D (casein kinase 1 delta)
- GNAO1 (G protein subunit alpha o1)
- TGFB2 (transforming growth factor beta 2)
- CSNK1G1 (casein kinase 1 gamma 1)
- GNG2 (G protein subunit gamma 2)
- GNAI1 (G protein subunit alpha i1)
- GNB1 (G protein subunit beta 1)
- LRPAP1 (LDL receptor related protein associated protein 1)
- RAB23 (RAB23, member RAS oncogene family)
- SIN3A (SIN3 transcription regulator family member A)
- CSNK1G3 (casein kinase 1 gamma 3)
- PIAS1 (protein inhibitor of activated STAT 1)
- KIF3A (kinesin family member 3A)
- CSNK1E (casein kinase 1 epsilon)
- CSNK1G2 (casein kinase 1 gamma 2)
- PIK3R1 (phosphoinositide-3-kinase regulatory subunit 1)
- PTHLH (parathyroid hormone like hormone)
- GRK2 (G protein-coupled receptor kinase 2)
- ARRB2 (arrestin beta 2)
- CREBBP (CREB binding lysine acetyltransferase)
- RBBP7 (RB binding protein 7, chromatin remodeling factor)
- LGALS3 (galectin 3)
- LOC103227202 (SCO-spondin)
- CSNK1A1 (casein kinase 1 alpha 1)
- SAP30 (Sin3A associated protein 30)
- HDAC1 (histone deacetylase 1)
- AKT1 (AKT serine/threonine kinase 1)
- SPOP (speckle type BTB/POZ protein)
- IFT88 (intraflagellar transport 88)
- PRKACA (protein kinase cAMP-activated catalytic subunit alpha)
- STIL (STIL centriolar assembly protein)
- FBXW11 (F-box and WD repeat domain containing 11)
- GNAI2 (G protein subunit alpha i2)
- XPO1 (exportin 1)
- MTSS1 (MTSS I-BAR domain containing 1)
- GNAZ (G protein subunit alpha z)
- PIK3CA (phosphatidylinositol-4,5-bisphosphate 3-kinase catalytic subunit alpha)
- PRKCD (protein kinase C delta)
- RBBP4 (RB binding protein 4, chromatin remodeling factor)
- FOXA2 (forkhead box A2)
- STK36 (serine/threonine kinase 36)
- SIN3B (SIN3 transcription regulator family member B)
- MAP2K1 (mitogen-activated protein kinase kinase 1)
- IFT172 (intraflagellar transport 172)
- SAP18 (Sin3A associated protein 18)
